# Ascorbate and aldarate metabolism - Staphylococcus shinii
KEGG pathway spsd00053
Organism: Staphylococcus shinii (Prokaryotes > Bacteria > Bacilli > Staphylococcus)
The steps and any description are KEGG's general ones. This genome's genes are matched to them by orthology.
Class: Metabolism > Carbohydrate metabolism

Reactions
- beta-D-Glucuronoside => D-Glucuronate. H2O + beta-D-Glucuronoside <=> D-Glucuronate + Alcohol (R01478, EC 3.2.1.31). Catalysed by beta-glucuronidase: uidA (JMB28_02700).
- Ascorbate => L-Ascorbate 6-phosphate. Protein N(pi)-phospho-L-histidine + Ascorbate <=> Protein histidine + L-Ascorbate 6-phosphate (R07671, EC 2.7.1.194). Catalysed by ascorbate PTS system EIIA or EIIAB component: JMB28_01850; ascorbate PTS system EIIB component: JMB28_01855; ascorbate PTS system EIIC component: JMB28_01860.
- L-Ribulose 5-phosphate <=> D-Xylulose 5-phosphate (R05850, EC 5.1.3.4). Catalysed by L-ribulose-5-phosphate 4-epimerase: JMB28_01120.
- D-Glucuronolactone <=> D-Glucarate. D-Glucuronolactone + NAD+ + 2 H2O <=> D-Glucarate + NADH + H+ (R02957, EC 1.2.1.3). Catalysed by aldehyde dehydrogenase (NAD+): JMB28_13225, JMB28_04525, JMB28_09565.
- 2,5-Dioxopentanoate <=> 2-Oxoglutarate. 2,5-Dioxopentanoate + NADP+ + H2O <=> 2-Oxoglutarate + NADPH + H+ (R00264, EC 1.2.1.3). Catalysed by aldehyde dehydrogenase (NAD+): JMB28_13225, JMB28_04525, JMB28_09565.

Compounds on the reference map, across all species
Pyruvate; 2-Oxoglutarate; UDP-glucose; Ascorbate; GDP-mannose; myo-Inositol; UDP-glucuronate; D-Glucuronate; D-Arabinose; D-Xylulose 5-phosphate; L-Arabinose; D-Galacturonate; 2,5-Dioxopentanoate; L-Arabinonate; D-Tagaturonate; UDP-D-galacturonate; 3-Dehydro-L-gulonate; D-Arabinono-1,4-lactone; 5-Dehydro-4-deoxy-D-glucarate; 2-Dehydro-3-deoxy-L-arabinonate; L-Gulonate; D-Glucarate; D-Arabinonate; D-Galactarate; L-Gulono-1,4-lactone; Monodehydroascorbate; L-Ribulose 5-phosphate; L-Arabinono-1,4-lactone; L-Galactono-1,4-lactone; 2-Hydroxy-3-oxopropanoate; Threonate; L-Galactose; GDP-L-galactose; D-Glucuronolactone; beta-D-Glucuronoside; 3-Dehydro-L-threonate; L-xylo-Hexulonolactone; L-Xylulose 5-phosphate; 2-Dehydro-3-deoxy-D-xylonate; 2-Dehydro-3-deoxy-D-glucarate; 1-Phospho-alpha-D-galacturonate; (4R,5S)-4,5,6-Trihydroxy-2,3-dioxohexanoate; D-Glucuronate 1-phosphate; L-Xylonate; L-Lyxonate; Dehydroascorbate; Dehydro-D-arabinono-1,4-lactone; 3-Dehydro-L-gulonate 6-phosphate; L-Gulose; L-Gulose 1-phosphate; GDP-L-gulose; beta-L-Galactose 1-phosphate; L-Galactonate; L-Ascorbate 6-phosphate; D-Galactaro-1,5-lactone; D-Galactaro-1,4-lactone; L-Galactono-1,5-lactone

Related pathways
- Citrate cycle (TCA cycle); Pentose and glucuronate interconversions; Fructose and mannose metabolism; Amino sugar and nucleotide sugar metabolism; Glyoxylate and dicarboxylate metabolism
